Organism: Bacillus pumilus SAFR-032. Proteins placed by automatic annotation (unreviewed entries).

Sub-pathway: coproporphyrinogen-III from 5-aminolevulinate
Step 1 of 4: porphobilinogen synthase (EC 4.2.1.24). Genes: BPUM_2454 (A8FFV0)
  2 5-aminolevulinate = porphobilinogen + 2 H2O + H(+) [RHEA:24064]
Step 3 of 4: uroporphyrinogen-III synthase (EC 4.2.1.75). Genes: BPUM_2455 (A8FFV1)
  hydroxymethylbilane = uroporphyrinogen III + H2O [RHEA:18965]

Pathway: protoporphyrin-IX biosynthesis (porphyrin-containing compound metabolism) in Bacillus pumilus SAFR-032.
